Organism: Sulfuricella denitrificans skB26. Proteins placed by automatic annotation (unreviewed entries).

Member: dTDP-4-dehydrorhamnose 3,5-epimerase (EC 5.1.3.13). Genes: SCD_n02911 (S6ABF6), SCD_n01655 (S6AH73)
  dTDP-4-dehydro-6-deoxy-alpha-D-glucose = dTDP-4-dehydro-beta-L-rhamnose [RHEA:16969]
Member: dTDP-4-dehydrorhamnose reductase (EC 1.1.1.133). Genes: rfbD1 (SCD_n02910, S6AP88)
  dTDP-beta-L-rhamnose + NADP(+) = dTDP-4-dehydro-beta-L-rhamnose + NADPH + H(+) [RHEA:21796]

Pathway: dTDP-L-rhamnose biosynthesis (carbohydrate biosynthesis) in Sulfuricella denitrificans skB26.
